# Phenylalanine metabolism - Echinicola strongylocentroti
KEGG pathway est00360
Organism: Echinicola strongylocentroti (Prokaryotes > Bacteria > Bacteroidota > Echinicola)
The steps and any description are KEGG's general ones. This genome's genes are matched to them by orthology.
Class: Metabolism > Amino acid metabolism

## Reactions
- trans-Cinnamate => cis-3-(3-Carboxyethenyl)-3,5-cyclohexadiene-1,2-diol. trans-Cinnamate + Oxygen + NADH + H+ <=> cis-3-(3-Carboxyethenyl)-3,5-cyclohexadiene-1,2-diol + NAD+ (R06783, EC 1.14.12.19). Catalysed by 3-phenylpropionate/trans-cinnamate dioxygenase ferredoxin reductase component: DN752_05310.
- Phenylacetyl-CoA => 2-(1,2-Epoxy-1,2-dihydrophenyl)acetyl-CoA. Phenylacetyl-CoA + Oxygen + NADPH + H+ <=> 2-(1,2-Epoxy-1,2-dihydrophenyl)acetyl-CoA + H2O + NADP+ (R09838, EC 1.14.13.149). Catalysed by ring-1,2-phenylacetyl-CoA epoxidase subunit PaaE: DN752_08345.
- 2-(1,2-Epoxy-1,2-dihydrophenyl)acetyl-CoA <=> 2-Oxepin-2(3H)-ylideneacetyl-CoA (R09837, EC 5.3.3.18). Catalysed by 2-(1,2-epoxy-1,2-dihydrophenyl)acetyl-CoA isomerase: DN752_06900.
- 3-Oxo-5,6-dehydrosuberyl-CoA => 5-Carboxy-2-pentenoyl-CoA. 3-Oxo-5,6-dehydrosuberyl-CoA + CoA <=> 5-Carboxy-2-pentenoyl-CoA + Acetyl-CoA (R09839, EC 2.3.1.223). Catalysed by 2-(1,2-epoxy-1,2-dihydrophenyl)acetyl-CoA isomerase: DN752_06900.
- (3S)-3-Hydroxyadipyl-CoA => 3-Oxoadipyl-CoA. (3S)-3-Hydroxyadipyl-CoA + NAD+ <=> 3-Oxoadipyl-CoA + NADH + H+ (R06941, EC 1.1.1.157, 1.1.1.35). Catalysed by 3-hydroxyacyl-CoA dehydrogenase: DN752_09105; 3-hydroxybutyryl-CoA dehydrogenase: DN752_09105, DN752_23115.
- Phenylpropanoate => cis-3-(Carboxy-ethyl)-3,5-cyclo-hexadiene-1,2-diol. Phenylpropanoate + Oxygen + NADH + H+ <=> cis-3-(Carboxy-ethyl)-3,5-cyclo-hexadiene-1,2-diol + NAD+ (R06782, EC 1.14.12.19). Catalysed by 3-phenylpropionate/trans-cinnamate dioxygenase ferredoxin reductase component: DN752_05310.
- Phenylpyruvate <=> L-Phenylalanine. L-Phenylalanine + 2-Oxoglutarate <=> Phenylpyruvate + L-Glutamate (R00694, EC 2.6.1.1, 2.6.1.9). Catalysed by aspartate aminotransferase: DN752_09715; histidinol-phosphate aminotransferase: hisC (DN752_18275), DN752_20620.
- D-Phenylalanine => Phenylpyruvate. D-Phenylalanine + H2O + Quinone <=> Phenylpyruvate + Ammonia + Hydroquinone (R01374, EC 1.4.5.1). Catalysed by D-amino-acid dehydrogenase: DN752_03305.
- L-Phenylalanine => 2-Phenylacetamide. L-Phenylalanine + Oxygen <=> 2-Phenylacetamide + CO2 (R00698, EC 1.11.1.21). Catalysed by catalase-peroxidase: katG (DN752_00780), katG (DN752_12255).
- L-Phenylalanine => Phenethylamine. L-Phenylalanine <=> Phenethylamine + CO2 (R00699, EC 4.1.1.28). Catalysed by aromatic-L-amino-acid/L-tryptophan decarboxylase: DN752_11695.
- L-Phenylalanine => L-Tyrosine. Tetrahydrobiopterin + L-Phenylalanine + Oxygen <=> Dihydrobiopterin + L-Tyrosine + H2O (R01795, EC 1.14.16.1). Catalysed by phenylalanine-4-hydroxylase: DN752_18585.
